1-deoxy-D-xylulose 5-phosphate biosynthesis in Crenobacter intestini

Class: Metabolic intermediate biosynthesis. Proteins placed by automatic annotation (unreviewed entries).

Sub-pathway: 1-deoxy-D-xylulose 5-phosphate from D-glyceraldehyde 3-phosphate and pyruvate
Step 1 of 1: 1-deoxy-D-xylulose-5-phosphate synthase (EC 2.2.1.7). Genes: dxs (E5K04_08865, A0A4T0UVU1)
  D-glyceraldehyde 3-phosphate + pyruvate + H(+) = 1-deoxy-D-xylulose 5-phosphate + CO2 [RHEA:12605]
